Phenylalanine metabolism in unclassified Butyricimonas (metagenomic species pangenome msp_0191)
Subsystem of Gut microbiome atlas model msp_0191, a genome-scale metabolic model of unclassified Butyricimonas (metagenomic species pangenome msp_0191). It holds 9 reactions.
The model file names no subsystems; reactions are grouped by the subsystem or pathway that their identifiers have in BiGG, VMH, KEGG or MetaCyc, so a group may be only a fragment of its pathway.

1. acetaldehyde:NAD+ oxidoreductase (CoA-acetylating), EC 1.2.1.10
   NAD + CoA + Acetaldehyde → NADH + Acetyl-CoA + H+  (cytosol)

2. L-Phenylalanine:2-oxoglutarate aminotransferase, EC 2.6.1.1, 2.6.1.1, 2.6.1.9, 2.6.1.5, 2.6.1.57, 2.6.1.58, 2.6.1.9
   2-Oxoglutarate + L-Phenylalanine ⇌ L-Glutamate + Phenylpyruvate  (cytosol)

3. N-Benzoylglycine amidohydrolase, EC 3.5.1.32
   H2O + Hippurate ⇌ Glycine + Benzoate  (cytosol)

4. S-Adenosyl-L-methionine:caffeoyl-CoA 3-O-methyltransferase, EC 2.1.1.104
   S-Adenosyl-L-methionine + Caffeoyl-CoA → S-Adenosyl-homocysteine + H+ + Feruloyl-CoA  (cytosol)

5. 2-phenylacetamide amidohydrolase, EC 3.5.1.4
   H2O + H+ + 2-Phenylacetamide ⇌ NH3 + PACT  (cytosol)

6. Phenylacetaldehyde:NAD+ oxidoreductase, EC 1.2.1.39, 1.2.1.5
   NADH + H+ + PACT → H2O + NAD + alpha-Tolualdehyde  (cytosol)

7. Aldehyde:NADP+ oxidoreductase, EC 1.2.1.5
   NADPH + H+ + PACT → H2O + NADP + alpha-Tolualdehyde  (cytosol)

8. Phenylacetate:CoA ligase, EC 6.2.1.30
   ATP + CoA + PACT → PPi + AMP + Phenylacetyl-CoA  (cytosol)

9. (S)-3-hydroxyacyl-CoA:NAD+ oxidoreductase, EC 1.1.1.35
   NADH + H+ + 3-Oxoadipyl-CoA → NAD + (3S)-3-Hydroxyadipyl-CoA  (cytosol)